# Butanoate metabolism - Geotalea uraniireducens
KEGG pathway gur00650
Organism: Geotalea uraniireducens (Prokaryotes > Bacteria > Thermodesulfobacteriota > Geotalea)
Genes are placed on KEGG's reference pathway by orthology. The organism may not use every step.
Class: Metabolism > Carbohydrate metabolism

[GABA (gamma-Aminobutyrate) shunt (module M00027, partly present)]
(1) L-Glutamate => 4-Aminobutanoate. Reaction R00261. No gene is listed for this step.
(2) 4-Aminobutanoate <=> Succinate semialdehyde. 4-Aminobutanoate + 2-Oxoglutarate <=> Succinate semialdehyde + L-Glutamate (R01648, EC 2.6.1.19). Catalysed by 4-aminobutyrate aminotransferase: Gura_1957; 4-aminobutyrate aminotransferase / (S)-3-amino-2-methylpropionate transaminase / 5-aminovalerate transaminase: Gura_0119.
(3) Succinate semialdehyde => Succinate. Succinate semialdehyde + NAD+ + H2O <=> Succinate + NADH + H+ (R00713, EC 1.2.1.16). Catalysed by succinate-semialdehyde dehydrogenase / glutarate-semialdehyde dehydrogenase: Gura_0112. Alternatively: Succinate semialdehyde + NADP+ + H2O <=> Succinate + NADPH + H+ (R00714, EC 1.2.1.16, 1.2.1.79). Catalysed by succinate-semialdehyde dehydrogenase / glutarate-semialdehyde dehydrogenase: Gura_0112.

[Further reactions]
- Acetyl-CoA <=> Acetoacetyl-CoA. 2 Acetyl-CoA <=> CoA + Acetoacetyl-CoA (R00238, EC 2.3.1.9). Catalysed by acetyl-CoA C-acetyltransferase: Gura_3043, Gura_4354.
- Acetoacetate <=> Acetoacetyl-CoA. Succinyl-CoA + Acetoacetate <=> Succinate + Acetoacetyl-CoA (R00410, EC 2.8.3.5). Catalysed by 3-oxoacid CoA-transferase subunit A: Gura_4356; 3-oxoacid CoA-transferase subunit B: Gura_4355.
- Succinate <=> Fumarate. Quinone + Succinate <=> Hydroquinone + Fumarate (R02164, EC 1.3.5.1). Catalysed by succinate dehydrogenase flavoprotein subunit: Gura_3256; succinate dehydrogenase iron-sulfur subunit: Gura_3255; succinate dehydrogenase cytochrome b subunit: Gura_3257.
- Pyruvate => (S)-2-Acetolactate. (S)-2-Acetolactate + CO2 <=> 2 Pyruvate (R00226, EC 2.2.1.6). Catalysed by acetolactate synthase I/II/III large subunit: Gura_3720, Gura_0620; acetolactate synthase I/III small subunit: Gura_3719.
- Pyruvate => Acetyl-CoA. 2 Reduced ferredoxin + Acetyl-CoA + CO2 + 2 H+ <=> 2 Oxidized ferredoxin + Pyruvate + CoA (R01196, EC 1.2.7.1, 1.2.7.11). Catalysed by 2-oxoglutarate/2-oxoacid ferredoxin oxidoreductase subunit alpha: Gura_2191, Gura_2239; 2-oxoglutarate/2-oxoacid ferredoxin oxidoreductase subunit beta: Gura_2238, Gura_2190; pyruvate-ferredoxin/flavodoxin oxidoreductase: Gura_3483, Gura_4330.
- Butanoyl-CoA => Crotonoyl-CoA. Butanoyl-CoA + FAD <=> FADH2 + Crotonoyl-CoA (R01175, EC 1.3.8.1). Catalysed by butyryl-CoA dehydrogenase: Gura_3040.
- Crotonoyl-CoA <=> (S)-3-Hydroxybutanoyl-CoA. (S)-3-Hydroxybutanoyl-CoA <=> Crotonoyl-CoA + H2O (R03026, EC 4.2.1.150). Catalysed by short-chain-enoyl-CoA hydratase: Gura_3041.
- (S)-3-Hydroxybutanoyl-CoA <=> Acetoacetyl-CoA. (S)-3-Hydroxybutanoyl-CoA + NAD+ <=> Acetoacetyl-CoA + NADH + H+ (R01975, EC 1.1.1.35). Catalysed by 3-hydroxyacyl-CoA dehydrogenase: Gura_1591.
- (S)-3-Hydroxybutanoyl-CoA <=> Acetoacetyl-CoA. (S)-3-Hydroxybutanoyl-CoA + NADP+ <=> Acetoacetyl-CoA + NADPH + H+ (R01976, EC 1.1.1.157). Catalysed by 3-hydroxybutyryl-CoA dehydrogenase: Gura_3042.
- 2-Hydroxyglutarate <=> 2-Hydroxyglutaryl-CoA. Acetyl-CoA + 2-Hydroxyglutarate <=> Acetate + 2-Hydroxyglutaryl-CoA (R04000, EC 2.8.3.12). Catalysed by glutaconate CoA-transferase, subunit A: Gura_3035; glutaconate CoA-transferase, subunit B: Gura_3034.
- 4-Hydroxybutanoic acid <=> Succinate semialdehyde. 4-Hydroxybutanoic acid + NADP+ <=> Succinate semialdehyde + H+ + NADPH (R09281, EC 1.1.1.-). Catalysed by glyoxylate/succinic semialdehyde reductase: Gura_0588.
